Organism: Cucumis sativus
Source: CucumberCyc enzyme list, placed on PMN pathways by enzyme name (computationally predicted pathway/genome database)

Steps:
1. geranylgeranyl diphosphate => (-)-ent-copalyl diphosphate (EC 5.5.1.13)
   enzyme: ent-copalyl diphosphate synthase, encoded by Cucsa.184580
2. (-)-ent-copalyl diphosphate => diphosphate + ent-kaurene (EC 4.2.3.19)
   enzyme: ent-kaurene synthase, encoded by Cucsa.239940

Genes (2): Cucsa.184580, Cucsa.239940

This is the pathway ent-kaurene biosynthesis I

Identifier: PWY-5032
Pathway class: Gibberellin and Gibberellin Precursor Biosynthesis
Part of: superpathway of gibberellin GA12 biosynthesis
Linked pathways: ent-kaurene -> GA12 biosynthesis
Evidence in the reference record: experimental

Summary (from the reference record of this pathway):
General information: The biosynthesis of ent-kaurene represents the first committed step in the biosynthesis of gibberellins in the terpenoid biosynthesis. As diterpenoids, gibberellins are synthesized from the geranylgeranyl diphosphate (GGPP), which is also an essential precursor in the biosynthesis of several isoprenoids necessary for plant growth and development such as carotenoids, prenyl quinines, chlorophylls and formation of geranygeranylated proteins. GGPP synthase catalyzes the condensation of IPP (originating, in plants, from the plastidic methylerythritol phosphate pathway I) with an allylic prenyl diphosphate FPP to give GGPP. Cyclization of the linear GGPP to the tetracyclic ent-kaurene occurs in two steps; first GGPP is converted to the bicyclic compound ent-copalyl diphosphate by an enzyme called copalyl diphosphate synthase (CPS) which is then converted to ent-kaurene by an ent-kaurene synthase (KS). In Arabidopsis, these enzymes have been shown to be localized in plastids. In the fungi Gibberella fujikuroi and Phaeosphaeria spp. CPS and KS activities reside in the same protein, albeit in separate catalytic sites [PMID 9268298, 10644675, 10803977]. In plants, however, both activities are carried by two separate enzymes. In Arabidopsis CPS transcripts are present in much lower quantities than those of KS transcripts, indicating that CPS may act as a bottle-neck regulator functioning as a branch point in terpenoid biosynthesis, and committing to the synthesis of ent-kaurenoids and GAs.
